Organism: Solanum lycopersicum
Source: MapMan bin assignment (MapMan store resource 539)

Genes assigned to this bin (1):
- Solyc10g007650

MapMan bin: RNA biosynthesis > DNA-dependent RNA polymerase complexes > RNA polymerase I/II/III/IV/V shared components > subunit NRP-ABCDE12
Identifier: 15.1.6.4
Parent bin: RNA biosynthesis > DNA-dependent RNA polymerase complexes > RNA polymerase I/II/III/IV/V shared components
